Organism: Oryza rufipogon
Source: OrufipogonCyc enzyme list, placed on PMN pathways by enzyme name (computationally predicted pathway/genome database)

Reactions in order:
1. acetyl-CoA + L-glutamate => N-acetyl-L-glutamate + coenzyme A + H+ (EC 2.3.1.1)
   enzyme: N-acetylglutamate synthase, encoded by ORUFI03G13290, ORUFI07G21180, ORUFI03G23060, ORUFI03G29720
2. N-acetyl-L-glutamate + ATP => N-acetylglutamyl-phosphate + ADP (EC 2.7.2.8)
   enzyme: acetylglutamate kinase, encoded by ORUFI02G28030, ORUFI04G22460, ORUFI03G30520
3. H+ + N-acetylglutamyl-phosphate + NADPH => N-acetyl-L-glutamate 5-semialdehyde + NADP+ + phosphate (EC 1.2.1.38)
   enzyme: N-acetylglutamylphosphate reductase, encoded by ORUFI10G15220, ORUFI03G27080, ORUFI03G30520
4. L-glutamate + N-acetyl-L-glutamate 5-semialdehyde <=> N-acetyl-L-ornithine + 2-oxoglutarate (EC 2.6.1.11)
   enzyme: N-acetylornithine aminotransferase, encoded by ORUFI07G13580, ORUFI05G02150
5. N-acetyl-L-ornithine + H2O => L-ornithine + acetate (EC 3.5.1.16)
   enzyme: acetylornithine deacetylase, encoded by ORUFI02G30120

Genes (12): ORUFI03G13290, ORUFI07G21180, ORUFI03G23060, ORUFI03G29720, ORUFI02G28030, ORUFI04G22460, ORUFI03G30520, ORUFI10G15220, ORUFI03G27080, ORUFI07G13580, ORUFI05G02150, ORUFI02G30120

The pathway described above is: L-ornithine biosynthesis I

Identifier: GLUTORN-PWY
Pathway class: L-Ornithine Biosynthesis
Part of: L-arginine biosynthesis I (via L-ornithine)
Evidence in the reference record: experimental

Summary (from the reference record of this pathway):
The non-protein amino acid ornithine is an important precursor involved in the biosynthesis of several compounds including arginine and proline, and polyamines. In plants ornithine is believed to be synthesized from glutamate via acetylated intermediates [PMID 16122935]. Two alternative routes have been proposed, the liner pathway (depicted here), and the cyclic pathway (arginine biosynthesis II (acetyl cycle)). In the linear pathway, acetylornithine deacetylase (NAOD) is required for releasing ornithine from acetylornithine in the last step. NAOD activity has not been reported in plants however putative acetylornithine deacetlyase coding genes exist in plants [PMID 16122935].
